KDO(2)-lipid A biosynthesis in Rhodanobacter glycinis

Class: Glycolipid biosynthesis. Proteins placed by automatic annotation (unreviewed entries).

Sub-pathway: KDO(2)-lipid A from CMP-3-deoxy-D-manno-octulosonate and lipid IV(A)
Step 3 of 4: Kdo2-lipid IVA acyltransferase (EC 2.3.1.241). Genes: lpxL (SAMN05192579_10243, A0A1I3YVP7), lpxL (EAH88_18215, A0A502BVC8)
  an alpha-Kdo-(2->4)-alpha-Kdo-(2->6)-lipid IVA + a fatty acyl-[ACP] = an alpha-Kdo-(2->4)-alpha-Kdo-(2->6)-(acyl)-lipid IVA + holo-[ACP] [RHEA:69396]

Not placed at a step:
Other members. Genes: acpP (SAMN05192579_101268, A0A1I3Y1L3), acpP (EAH88_07365, A0A502FQP0)
